Lipoic acid metabolism - Bacillus anthracis H9401
KEGG pathway bax00785
Organism: Bacillus anthracis H9401 (Prokaryotes > Bacteria > Bacilli > Bacillus)
The steps and any description are KEGG's general ones. This genome's genes are matched to them by orthology.
Class: Metabolism > Metabolism of cofactors and vitamins

Pyruvate oxidation, pyruvate => acetyl-CoA (module M00307, complete in this genome):
Step 1: Pyruvate + Thiamin diphosphate => 2-(alpha-Hydroxyethyl)thiamine diphosphate. Pyruvate + Thiamin diphosphate <=> 2-(alpha-Hydroxyethyl)thiamine diphosphate + CO2 (R00014, EC 1.2.4.1). Catalysed by pyruvate dehydrogenase E1 component subunit alpha: H9401_3989; pyruvate dehydrogenase E1 component subunit beta: H9401_3988.
Step 2: 2-(alpha-Hydroxyethyl)thiamine diphosphate + Enzyme N6-(lipoyl)lysine <=> [Dihydrolipoyllysine-residue acetyltransferase] S-acetyldihydrolipoyllysine + Thiamin diphosphate (R03270, EC 1.2.4.1). Catalysed by pyruvate dehydrogenase E1 component subunit alpha: H9401_3989; pyruvate dehydrogenase E1 component subunit beta: H9401_3988.
Step 3: [Dihydrolipoyllysine-residue acetyltransferase] S-acetyldihydrolipoyllysine => Acetyl-CoA + Enzyme N6-(dihydrolipoyl)lysine. Acetyl-CoA + Enzyme N6-(dihydrolipoyl)lysine <=> CoA + [Dihydrolipoyllysine-residue acetyltransferase] S-acetyldihydrolipoyllysine (R02569, EC 2.3.1.12). Catalysed by pyruvate dehydrogenase E2 component (dihydrolipoyllysine-residue acetyltransferase): H9401_2645, H9401_3987.
  Alternative to steps 1-3: Pyruvate => Acetyl-CoA. Pyruvate + CoA + NAD+ <=> Acetyl-CoA + CO2 + NADH + H+ (R00209, EC 1.2.1.104). Catalysed by pyruvate dehydrogenase E1 component subunit alpha: H9401_3989; pyruvate dehydrogenase E1 component subunit beta: H9401_3988; dihydrolipoyl dehydrogenase: H9401_2643, H9401_3986, H9401_4181; pyruvate dehydrogenase E2 component (dihydrolipoyllysine-residue acetyltransferase): H9401_2645, H9401_3987.
Step 4: Enzyme N6-(dihydrolipoyl)lysine <=> Enzyme N6-(lipoyl)lysine. Enzyme N6-(dihydrolipoyl)lysine + NAD+ <=> Enzyme N6-(lipoyl)lysine + NADH + H+ (R07618, EC 1.8.1.4). Catalysed by dihydrolipoyl dehydrogenase: H9401_2643, H9401_3986, H9401_4181.

Glycine cleavage system (module M00621, complete in this genome):
Step 1: Glycine + Lipoylprotein <=> [Protein]-S8-aminomethyldihydrolipoyllysine + CO2 (R03425, EC 1.4.4.2). Catalysed by glycine cleavage system P protein (glycine dehydrogenase) subunit 1: H9401_4242; glycine cleavage system P protein (glycine dehydrogenase) subunit 2: H9401_4241.
Step 2: [Protein]-S8-aminomethyldihydrolipoyllysine + Tetrahydrofolate <=> Dihydrolipoylprotein + 5,10-Methylenetetrahydrofolate + Ammonia (R04125, EC 2.1.2.10). Catalysed by glycine cleavage system T protein (aminomethyltransferase): H9401_4243.
Step 3: Dihydrolipoylprotein <=> Lipoylprotein. Dihydrolipoylprotein + NAD+ <=> Lipoylprotein + NADH + H+ (R03815, EC 1.8.1.4). Catalysed by dihydrolipoyl dehydrogenase: H9401_2643, H9401_3986, H9401_4181.
Step 4: From the substrate of step 2: Glycine + Tetrahydrofolate => Ammonia + 5,10-Methylenetetrahydrofolate. Glycine + Tetrahydrofolate + NAD+ <=> 5,10-Methylenetetrahydrofolate + Ammonia + CO2 + NADH + H+ (R01221, EC 1.4.1.27). Catalysed by glycine cleavage system P protein (glycine dehydrogenase) subunit 1: H9401_4242; glycine cleavage system P protein (glycine dehydrogenase) subunit 2: H9401_4241; dihydrolipoyl dehydrogenase: H9401_2643, H9401_3986, H9401_4181; glycine cleavage system T protein (aminomethyltransferase): H9401_4243; glycine cleavage system H protein: H9401_4990.

Lipoic acid biosynthesis, animals and bacteria, octanoyl-ACP => dihydrolipoyl-H => dihydrolipoyl-E2 (module M00883, complete in this genome):
Step 1: Octanoyl-[acp] => [Glycine cleavage system H]-N6-octanoyl-L-lysine. Octanoyl-[acp] + Glycine cleavage system H <=> [Glycine cleavage system H]-N6-octanoyl-L-lysine + Acyl-carrier protein (R12428, EC 2.3.1.181). Catalysed by lipoyl(octanoyl) transferase: H9401_4225.
Step 2: [Glycine cleavage system H]-N6-octanoyl-L-lysine => Dihydrolipoylprotein. [Glycine cleavage system H]-N6-octanoyl-L-lysine + [Fe-S] cluster scaffold protein carrying a [4Fe-4S]2+ cluster + 2 S-Adenosyl-L-methionine + 2 Reduced [2Fe-2S] ferredoxin + 8 H+ <=> Dihydrolipoylprotein + [Fe-S] cluster scaffold protein + 2 Hydrogen sulfide + 4 Fe2+ + 2 L-Methionine + 2 5'-Deoxyadenosine + 2 Oxidized [2Fe-2S] ferredoxin (R12424, EC 2.8.1.8). Catalysed by lipoyl synthase: H9401_4969.
Step 3: Dihydrolipoylprotein => Enzyme N6-(dihydrolipoyl)lysine. Dihydrolipoylprotein + Lipoyl-carrier protein E2 <=> Glycine cleavage system H + Enzyme N6-(dihydrolipoyl)lysine (R12432, EC 2.3.1.204). Catalysed by lipoyl-[GcvH]:protein N-lipoyltransferase: H9401_5377.

Further reactions:
  [Lipoyl-carrier protein E2]-N6-octanoyl-L-lysine => Enzyme N6-(dihydrolipoyl)lysine. [Lipoyl-carrier protein E2]-N6-octanoyl-L-lysine + [Fe-S] cluster scaffold protein carrying a [4Fe-4S]2+ cluster + 2 S-Adenosyl-L-methionine + 2 Reduced [2Fe-2S] ferredoxin + 8 H+ <=> Enzyme N6-(dihydrolipoyl)lysine + [Fe-S] cluster scaffold protein + 2 Hydrogen sulfide + 4 Fe2+ + 2 L-Methionine + 2 5'-Deoxyadenosine + 2 Oxidized [2Fe-2S] ferredoxin (R12423, EC 2.8.1.8). Catalysed by lipoyl synthase: H9401_4969.
  Links Enzyme N6-(dihydrolipoyl)lysine + 2-Methylpropanoyl-CoA and [Dihydrolipoyllysine-residue (2-methylpropanoyl)transferase] S-(2-methylpropanoyl)dihydrolipoyllysine. 2-Methylpropanoyl-CoA + Enzyme N6-(dihydrolipoyl)lysine <=> CoA + [Dihydrolipoyllysine-residue (2-methylpropanoyl)transferase] S-(2-methylpropanoyl)dihydrolipoyllysine (R02662, EC 2.3.1.168). Catalysed by 2-oxoisovalerate dehydrogenase E2 component (dihydrolipoyl transacylase): H9401_4178.
  Links Enzyme N6-(dihydrolipoyl)lysine + (S)-2-Methylbutanoyl-CoA and [Dihydrolipoyllysine-residue (2-methylpropanoyl)transferase] S-(2-methylbutanoyl)dihydrolipoyllysine. (S)-2-Methylbutanoyl-CoA + Enzyme N6-(dihydrolipoyl)lysine <=> CoA + [Dihydrolipoyllysine-residue (2-methylpropanoyl)transferase] S-(2-methylbutanoyl)dihydrolipoyllysine (R03174, EC 2.3.1.168). Catalysed by 2-oxoisovalerate dehydrogenase E2 component (dihydrolipoyl transacylase): H9401_4178.
  Links Enzyme N6-(dihydrolipoyl)lysine + 3-Methylbutanoyl-CoA and [Dihydrolipoyllysine-residue (2-methylpropanoyl)transferase] S-(3-methylbutanoyl)dihydrolipoyllysine. 3-Methylbutanoyl-CoA + Enzyme N6-(dihydrolipoyl)lysine <=> CoA + [Dihydrolipoyllysine-residue (2-methylpropanoyl)transferase] S-(3-methylbutanoyl)dihydrolipoyllysine (R04097, EC 2.3.1.168). Catalysed by 2-oxoisovalerate dehydrogenase E2 component (dihydrolipoyl transacylase): H9401_4178.
  2-Oxoglutarate + Thiamin diphosphate => 3-Carboxy-1-hydroxypropyl-ThPP. 2-Oxoglutarate + Thiamin diphosphate <=> 3-Carboxy-1-hydroxypropyl-ThPP + CO2 (R00621, EC 1.2.4.2). Catalysed by 2-oxoglutarate dehydrogenase E1 component: H9401_1193.
  3-Carboxy-1-hydroxypropyl-ThPP + Enzyme N6-(lipoyl)lysine <=> [Dihydrolipoyllysine-residue succinyltransferase] S-succinyldihydrolipoyllysine + Thiamin diphosphate (R03316, EC 1.2.4.2). Catalysed by 2-oxoglutarate dehydrogenase E1 component: H9401_1193.
  Links Thiamin diphosphate + 3-Methyl-2-oxobutanoic acid and 2-Methyl-1-hydroxypropyl-ThPP. 3-Methyl-2-oxobutanoic acid + Thiamin diphosphate <=> 2-Methyl-1-hydroxypropyl-ThPP + CO2 (R07599, EC 1.2.4.4). Catalysed by 2-oxoisovalerate dehydrogenase E1 component subunit alpha: H9401_4180; 2-oxoisovalerate dehydrogenase E1 component subunit beta: H9401_4179.
  Links 2-Methyl-1-hydroxypropyl-ThPP + Enzyme N6-(lipoyl)lysine and Thiamin diphosphate + [Dihydrolipoyllysine-residue (2-methylpropanoyl)transferase] S-(2-methylpropanoyl)dihydrolipoyllysine. 2-Methyl-1-hydroxypropyl-ThPP + Enzyme N6-(lipoyl)lysine <=> [Dihydrolipoyllysine-residue (2-methylpropanoyl)transferase] S-(2-methylpropanoyl)dihydrolipoyllysine + Thiamin diphosphate (R07600, EC 1.2.4.4). Catalysed by 2-oxoisovalerate dehydrogenase E1 component subunit alpha: H9401_4180; 2-oxoisovalerate dehydrogenase E1 component subunit beta: H9401_4179.
  Links Thiamin diphosphate + 4-Methyl-2-oxopentanoate and 3-Methyl-1-hydroxybutyl-ThPP. 4-Methyl-2-oxopentanoate + Thiamin diphosphate <=> 3-Methyl-1-hydroxybutyl-ThPP + CO2 (R07601, EC 1.2.4.4). Catalysed by 2-oxoisovalerate dehydrogenase E1 component subunit alpha: H9401_4180; 2-oxoisovalerate dehydrogenase E1 component subunit beta: H9401_4179.
  Links 3-Methyl-1-hydroxybutyl-ThPP + Enzyme N6-(lipoyl)lysine and Thiamin diphosphate + [Dihydrolipoyllysine-residue (2-methylpropanoyl)transferase] S-(3-methylbutanoyl)dihydrolipoyllysine. 3-Methyl-1-hydroxybutyl-ThPP + Enzyme N6-(lipoyl)lysine <=> [Dihydrolipoyllysine-residue (2-methylpropanoyl)transferase] S-(3-methylbutanoyl)dihydrolipoyllysine + Thiamin diphosphate (R07602, EC 1.2.4.4). Catalysed by 2-oxoisovalerate dehydrogenase E1 component subunit alpha: H9401_4180; 2-oxoisovalerate dehydrogenase E1 component subunit beta: H9401_4179.
  Links Thiamin diphosphate + (S)-3-Methyl-2-oxopentanoic acid and 2-Methyl-1-hydroxybutyl-ThPP. (S)-3-Methyl-2-oxopentanoic acid + Thiamin diphosphate <=> 2-Methyl-1-hydroxybutyl-ThPP + CO2 (R07603, EC 1.2.4.4). Catalysed by 2-oxoisovalerate dehydrogenase E1 component subunit alpha: H9401_4180; 2-oxoisovalerate dehydrogenase E1 component subunit beta: H9401_4179.
  Links 2-Methyl-1-hydroxybutyl-ThPP + Enzyme N6-(lipoyl)lysine and Thiamin diphosphate + [Dihydrolipoyllysine-residue (2-methylpropanoyl)transferase] S-(2-methylbutanoyl)dihydrolipoyllysine. 2-Methyl-1-hydroxybutyl-ThPP + Enzyme N6-(lipoyl)lysine <=> [Dihydrolipoyllysine-residue (2-methylpropanoyl)transferase] S-(2-methylbutanoyl)dihydrolipoyllysine + Thiamin diphosphate (R07604, EC 1.2.4.4). Catalysed by 2-oxoisovalerate dehydrogenase E1 component subunit alpha: H9401_4180; 2-oxoisovalerate dehydrogenase E1 component subunit beta: H9401_4179.
  [Dihydrolipoyllysine-residue succinyltransferase] S-glutaryldihydrolipoyllysine => Enzyme N6-(dihydrolipoyl)lysine + Glutaryl-CoA. Glutaryl-CoA + Enzyme N6-(dihydrolipoyl)lysine <=> CoA + [Dihydrolipoyllysine-residue succinyltransferase] S-glutaryldihydrolipoyllysine (R02571, EC 2.3.1.61). Catalysed by 2-oxoglutarate dehydrogenase E2 component (dihydrolipoamide succinyltransferase): H9401_1192.
  [Dihydrolipoyllysine-residue succinyltransferase] S-succinyldihydrolipoyllysine => Succinyl-CoA + Enzyme N6-(dihydrolipoyl)lysine. Succinyl-CoA + Enzyme N6-(dihydrolipoyl)lysine <=> CoA + [Dihydrolipoyllysine-residue succinyltransferase] S-succinyldihydrolipoyllysine (R02570, EC 2.3.1.61). Catalysed by 2-oxoglutarate dehydrogenase E2 component (dihydrolipoamide succinyltransferase): H9401_1192.
  (R)-Lipoate => Lipoyl-AMP. ATP + (R)-Lipoate <=> Diphosphate + Lipoyl-AMP (R07770, EC 6.3.1.20). Catalysed by lipoate---protein ligase: H9401_1029.
  Octanoic acid => [Lipoyl-carrier protein E2]-N6-octanoyl-L-lysine. ATP + Octanoic acid + Lipoyl-carrier protein E2 <=> [Lipoyl-carrier protein E2]-N6-octanoyl-L-lysine + AMP + Diphosphate (R12429, EC 6.3.1.20). Catalysed by lipoate---protein ligase: H9401_1029.
  (R)-Lipoate => Lipoylprotein. ATP + (R)-Lipoate + Glycine cleavage system H <=> Lipoylprotein + AMP + Diphosphate (R12433, EC 6.3.1.20). Catalysed by lipoate---protein ligase: H9401_1029.
  Dihydrolipoate => Dihydrolipoyl-AMP. ATP + Dihydrolipoate <=> Dihydrolipoyl-AMP + Diphosphate (R12434). Catalysed by lipoate---protein ligase: H9401_1029.
  (R)-Lipoate => Enzyme N6-(lipoyl)lysine. ATP + (R)-Lipoate + Lipoyl-carrier protein E2 <=> Enzyme N6-(lipoyl)lysine + AMP + Diphosphate (R12449, EC 6.3.1.20). Catalysed by lipoate---protein ligase: H9401_1029.

Modules complete in this genome:
  Glycine cleavage system (M00621)
  Pyruvate oxidation, pyruvate => acetyl-CoA (M00307)
  Lipoic acid biosynthesis, animals and bacteria, octanoyl-ACP => dihydrolipoyl-H => dihydrolipoyl-E2 (M00883)
